L-cysteine biosynthesis in Leuconostoc carnosum JB16

Class: Amino-acid biosynthesis. Proteins placed by automatic annotation (unreviewed entries).

Sub-pathway: L-cysteine from L-serine
Step 1 of 2: serine O-acetyltransferase (EC 2.3.1.30). Genes: C270_04300 (K0DCW9)
  L-serine + acetyl-CoA = O-acetyl-L-serine + CoA [RHEA:24560]
